Glycolysis / Gluconeogenesis in Acinetobacter variabilis
Subsystem of 70346.7 (emmamglass/ProbioticsAndWomensHealth), a genome-scale metabolic model of Acinetobacter variabilis. It holds 24 reactions and 43 genes.
The model file names no subsystems; reactions are grouped by the subsystem or pathway that their identifiers have in BiGG, VMH, KEGG or MetaCyc, so a group may be only a fragment of its pathway.
Identifiers like mars:A8C75_10220 are KEGG genes, often of other species, which seem to stand in for this genome's matching genes.

- Ethanol + Pyrroloquinoline-quinone -> Acetaldehyde + PQQH2 in the cytosol. Ethanol:Cytochrome C Oxidoreductase (EC 1.1.2.8), encoded by mars:A8C75_10220.
- Acetaldehyde + H2O + NAD <-> NADH + Acetate + 2 H+ in the cytosol. Aldehyde Dehydrogenase, Putative (Aldh) (EC 1.2.1.3, 1.2.1.5), encoded by sld:T261_0279 or lsp:Bsph_0114 or alw:FOB21_03025 or bxe:Bxe_A0172.
- ATP + CoA + Acetate -> PPi + AMP + Acetyl-CoA + H+ in the cytosol. Acetyl-Coa Synthetase (EC 6.2.1.1), encoded by asj:AsACE_CH00157 or alw:FOB21_02715.
- Acetyl-CoA + Dihydrolipoamide <-> CoA + S-Acetyldihydrolipoamide in the cytosol. DIHYDLIPACETRANS-RXN (EC 2.3.1.12), encoded by nge:Natgr_3240 or aid:CTZ23_00660.
- Lipoamide + 2-Hydroxyethyl-ThPP <-> TPP + S-Acetyldihydrolipoamide in the cytosol. 2-(alpha-Hydroxyethyl)thiamine diphosphate:lipoamide (EC 1.2.4.1), encoded by aid:CTZ23_00655.
- Pyruvate + TPP + H+ -> CO2 + 2-Hydroxyethyl-ThPP in the cytosol. pyruvate dehydrogenase E1 component alpha subunit (EC 1.2.4.1, 2.2.1.6, 4.1.1.1), encoded by aid:CTZ23_12665 or aid:CTZ23_00655 or asj:AsACE_CH00506.
- CoA + Pyruvate + 2 Oxidizedferredoxin <-> CO2 + Acetyl-CoA + H+ + 2 Reducedferredoxin in the cytosol. pyruvate synthase (EC 1.2.7.-, 1.2.7.1), encoded by mok:Metok_0942.
- H2O + NADP + Acetaldehyde <-> NADPH + Acetate + 2 H+ in the cytosol. Aldehyde Dehydrogenase, Putative / Antiquitin, Putative (EC 1.2.1.3, 1.2.1.4, 1.2.1.5), encoded by asj:AsACE_CH02778.
- NAD + Ethanol <-> NADH + H+ + Acetaldehyde in the cytosol. ALCOHOL-DEHYDROG-RXN (EC 1.1.1.1, 1.1.1.71), encoded by hya:HY04AAS1_1631 or alw:FOB21_02100 or ajo:RZ95_04040 or ajo:RZ95_07805 or scl:sce0475 or std:SPPN_10495.
- 1,6-di-O-phosphonato-beta-D-fructofuranose + H2O <-> 6-O-phosphonato-beta-D-fructofuranose + Phosphate in the cytosol. D-fructose 1,6-diphosphatase (EC 3.1.3.11), encoded by alw:FOB21_05015.
- 6-O-phosphonato-alpha-D-glucopyranose <-> 6-O-phosphonato-beta-D-fructofuranose in the cytosol. RXN-6182 (EC 5.3.1.9), encoded by ajo:RZ95_16545.
- 1,6-di-O-phosphonato-beta-D-fructofuranose <-> Glycerone-phosphate + Glyceraldehyde3-phosphate in the cytosol. 1,6-Diphosphofructose aldolase (EC 4.1.2.13), encoded by asj:AsACE_CH01233.
- Glyceraldehyde3-phosphate <-> Glycerone-phosphate in the cytosol. Triosephosphate Isomerase (EC 5.3.1.1), encoded by alw:FOB21_08285.
- Glyceraldehyde3-phosphate + NAD + Phosphate <-> 1,3-Bisphospho-D-glycerate + NADH + H+ in the cytosol. 3-phosphoglyceraldehyde dehydrogenase (EC 1.2.1.12, 1.2.1.59), encoded by asj:AsACE_CH01810 or asj:AsACE_CH00987.
- ATP + 3-Phosphoglycerate <-> ADP + 1,3-Bisphospho-D-glycerate in the cytosol. 3-PGK (EC 2.7.2.3), encoded by dsd:GD606_04755 or asj:AsACE_CH01231.
- H2O + NADP + Glyceraldehyde3-phosphate <-> 3-Phosphoglycerate + NADPH + 2 H+ in the cytosol. D-glyceraldehyde 3-phosphate:NADP+ oxidoreductase (EC 1.2.1.9), encoded by ttr:Tter_1239.
- 3-Phosphoglycerate <-> 2-Phospho-D-glycerate in the cytosol. 2-Phospho-D-glycerate 2,3-phosphomutase (EC 5.4.2.1, 5.4.2.11, 5.4.2.12), encoded by asj:AsACE_CH02678 or dgo:DGo_CA2185 or hyc:E5678_13495.
- 2-Phospho-D-glycerate <-> H2O + Phosphoenolpyruvate in the cytosol. 14-3-2-protein (EC 4.2.1.11), encoded by arj:DOM24_07450.
- Oxaloacetate + GTP <-> CO2 + GDP + Phosphoenolpyruvate in the cytosol. Gtp:Oxaloacetate Carboxy-Lyase (Adding Gtp;Phosphoenolpyruvate-Forming) (EC 4.1.1.32), encoded by aid:CTZ23_10655.
- NAD + Dihydrolipoamide-E <-> Enzyme N6-(lipoyl)lysine + NADH + H+ in the cytosol. Enzyme N6-(Dihydrolipoyl)Lysine:Nad+ Oxidoreductase; Dihydrolipoyl Dehydrogenase (EC 1.8.1.4), encoded by fln:FLA_0615 or ltr:EVS81_12855 or alw:FOB21_07105 or asj:AsACE_CH00822.
- Glucose-1-phosphate <-> D-glucose-6-phosphate in the cytosol. Phosphoglucomutase (EC 5.4.2.2, 5.4.2.5), encoded by stur:STURON_00823 or alw:FOB21_13415.
- D-glucose-6-phosphate <-> beta-D-Glucose 6-phosphate in the cytosol. Glucose-6-Phosphate Isomerase (EC 5.1.3.15, 5.3.1.9), encoded by ajo:RZ95_16545 or stem:CLM74_21050 or splb:SFPGR_17730 or xsa:SB85_13350.
- beta-D-Glucose 6-phosphate <-> D-fructose-6-phosphate in the cytosol. Glucose-6-Phosphate Isomerase (EC 5.3.1.9), encoded by ajo:RZ95_16545.
- Oxaloacetate + ITP -> CO2 + Phosphoenolpyruvate + IDP in the cytosol. Itp:Oxaloacetate Carboxy-Lyase (Adding Itp; Phosphoenolpyruvate-Forming) (EC 4.1.1.32), encoded by aid:CTZ23_10655.

Genes: asj:AsACE_CH00157, alw:FOB21_02715, sld:T261_0279, lsp:Bsph_0114, alw:FOB21_03025, bxe:Bxe_A0172, asj:AsACE_CH01810, asj:AsACE_CH00987, mars:A8C75_10220, hya:HY04AAS1_1631, alw:FOB21_02100, ajo:RZ95_04040, ajo:RZ95_07805, scl:sce0475, std:SPPN_10495, alw:FOB21_08285, asj:AsACE_CH02778, alw:FOB21_05015, asj:AsACE_CH01233, ttr:Tter_1239, aid:CTZ23_12665, aid:CTZ23_00655, asj:AsACE_CH00506, arj:DOM24_07450, dsd:GD606_04755, asj:AsACE_CH01231, asj:AsACE_CH02678, dgo:DGo_CA2185, hyc:E5678_13495, fln:FLA_0615, ltr:EVS81_12855, alw:FOB21_07105, asj:AsACE_CH00822, nge:Natgr_3240, aid:CTZ23_00660, stur:STURON_00823, alw:FOB21_13415, aid:CTZ23_10655, ajo:RZ95_16545, stem:CLM74_21050, splb:SFPGR_17730, xsa:SB85_13350, mok:Metok_0942